KBase model GCF_000230955.2: Carotenoid biosynthesis
Organism: Halobacterium sp. DL1
3 reactions and 1 gene.
The model file names no subsystems; reactions are grouped by the subsystem or pathway that their identifiers have in BiGG, VMH, KEGG or MetaCyc, so a group may be only a fragment of its pathway.

- 2 Geranylgeranyl diphosphate -> PPi + H+ + Prephytoene diphosphate in the cytosol. Geranylgeranyl-diphosphate:geranylgeranyl-diphosphate geranylgeranyltransferase (EC 2.5.1.32, 2.5.1.99), encoded by HALDL1_RS11270.
- Prephytoene diphosphate -> PPi + H+ + 15-cis-Phytoene in the cytosol. prephytoene diphosphate:geranylgeranyl-diphosphate geranylgeranyltransferase (EC 2.5.1.32), encoded by HALDL1_RS11270.
- Prephytoene diphosphate -> PPi + H+ + Phytoene in the cytosol. prephytoene diphosphate:geranylgeranyl-diphosphate geranylgeranyltransferase (EC 2.5.1.32), encoded by HALDL1_RS11270.